Insect hormone biosynthesis - Lethenteron reissneri (Far Eastern brook lamprey)
KEGG pathway lrj00981
Organism: Lethenteron reissneri (Far Eastern brook lamprey) (Eukaryotes > Animals > other Vertebrates > Jawless fishes)
Genes are placed on KEGG's reference pathway by orthology. The organism may not use every step.
Class: Metabolism > Metabolism of terpenoids and polyketides

## Reactions
- 2-trans,6-trans-Farnesal => Farnesoic acid. 2-trans,6-trans-Farnesal + NAD+ + H2O <=> Farnesoic acid + NADH + H+ (R08146, EC 1.2.1.3). Catalysed by aldehyde dehydrogenase (NAD+): ALDH16A1 (133342108), 133348531.
- Cholesterol => 7-Dehydrocholesterol. Cholesterol + Oxygen + NADH + H+ <=> 7-Dehydrocholesterol + NAD+ + 2 H2O (R11007, EC 1.14.19.21). Catalysed by cholesterol 7-desaturase: 133361177.
- Cholesterol => 7-Dehydrocholesterol. Cholesterol + Oxygen + NADPH + H+ <=> 7-Dehydrocholesterol + NADP+ + 2 H2O (R11008, EC 1.14.19.21). Catalysed by cholesterol 7-desaturase: 133361177.
